A KEGG organism pathway
Organism: Lolium perenne (perennial ryegrass) (Eukaryotes > Plants > Monocots > Grass family)
Derived from the reference map by orthology, which does not show that the pathway is active here.

## Reaction sequence 1
(1) Acetyl-[acyl-carrier protein] + Malonyl-[acyl-carrier protein] => Acetoacetyl-[acp]. Acetyl-[acyl-carrier protein] + Malonyl-[acyl-carrier protein] <=> Acetoacetyl-[acp] + CO2 + Acyl-carrier protein (R04355, EC 2.3.1.179). Catalysed by 3-oxoacyl-[acyl-carrier-protein] synthase II: 127307590, 127317848, 127331814, 127332425, 127332670, 127335000.
(2) Acetoacetyl-[acp] <=> (3R)-3-Hydroxybutanoyl-[acyl-carrier protein]. (3R)-3-Hydroxybutanoyl-[acyl-carrier protein] + NADP+ <=> Acetoacetyl-[acp] + NADPH + H+ (R04533, EC 1.1.1.100). Catalysed by 3-oxoacyl-[acyl-carrier protein] reductase: 127292723, 127309500, 127313764, 127317930, 127323421, 127333866, 127334314, 127345804.
(3) (3R)-3-Hydroxybutanoyl-[acyl-carrier protein] <=> But-2-enoyl-[acyl-carrier protein]. (3R)-3-Hydroxybutanoyl-[acyl-carrier protein] <=> But-2-enoyl-[acyl-carrier protein] + H2O (R04428, EC 4.2.1.59). Catalysed by 3-hydroxyacyl-[acyl-carrier-protein] dehydratase: 127314496, 127316873.
(4) But-2-enoyl-[acyl-carrier protein] <=> Butyryl-[acp]. Butyryl-[acp] + NAD+ <=> But-2-enoyl-[acyl-carrier protein] + NADH + H+ (R04429, EC 1.3.1.9). Catalysed by enoyl-[acyl-carrier protein] reductase I: 127300513, 127313398. Alternatively: Butyryl-[acp] + NADP+ <=> But-2-enoyl-[acyl-carrier protein] + NADPH + H+ (R04430, EC 1.3.1.10, 1.3.1.-). Catalysed by enoyl-[acyl-carrier protein] reductase I: 127300513, 127313398; mitochondrial enoyl-[acyl-carrier protein] reductase / trans-2-enoyl-CoA reductase: 127298412, 127300214.
(5) Butyryl-[acp] + Malonyl-[acyl-carrier protein] => 3-Oxohexanoyl-[acp]. Butyryl-[acp] + Malonyl-[acyl-carrier protein] <=> 3-Oxohexanoyl-[acp] + CO2 + Acyl-carrier protein (R04952, EC 2.3.1.179). Catalysed by 3-oxoacyl-[acyl-carrier-protein] synthase II: 127307590, 127317848, 127331814, 127332425, 127332670, 127335000.
(6) 3-Oxohexanoyl-[acp] <=> (3R)-3-Hydroxyhexanoyl-[acyl-carrier protein]. (3R)-3-Hydroxyhexanoyl-[acyl-carrier protein] + NADP+ <=> 3-Oxohexanoyl-[acp] + NADPH + H+ (R04953, EC 1.1.1.100). Catalysed by 3-oxoacyl-[acyl-carrier protein] reductase: 127292723, 127309500, 127313764, 127317930, 127323421, 127333866, 127334314, 127345804.
(7) (3R)-3-Hydroxyhexanoyl-[acyl-carrier protein] <=> trans-Hex-2-enoyl-[acp]. (3R)-3-Hydroxyhexanoyl-[acyl-carrier protein] <=> trans-Hex-2-enoyl-[acp] + H2O (R04954, EC 4.2.1.59). Catalysed by 3-hydroxyacyl-[acyl-carrier-protein] dehydratase: 127314496, 127316873.
(8) trans-Hex-2-enoyl-[acp] <=> Hexanoyl-[acp]. Hexanoyl-[acp] + NAD+ <=> trans-Hex-2-enoyl-[acp] + NADH + H+ (R04955, EC 1.3.1.9). Catalysed by enoyl-[acyl-carrier protein] reductase I: 127300513, 127313398. Alternatively: Hexanoyl-[acp] + NADP+ <=> trans-Hex-2-enoyl-[acp] + NADPH + H+ (R04956, EC 1.3.1.10, 1.3.1.-). Catalysed by enoyl-[acyl-carrier protein] reductase I: 127300513, 127313398; mitochondrial enoyl-[acyl-carrier protein] reductase / trans-2-enoyl-CoA reductase: 127298412, 127300214.
(9) Hexanoyl-[acp] + Malonyl-[acyl-carrier protein] => 3-Oxooctanoyl-[acp]. Hexanoyl-[acp] + Malonyl-[acyl-carrier protein] <=> 3-Oxooctanoyl-[acp] + CO2 + Acyl-carrier protein (R04957, EC 2.3.1.179). Catalysed by 3-oxoacyl-[acyl-carrier-protein] synthase II: 127307590, 127317848, 127331814, 127332425, 127332670, 127335000.
(10) 3-Oxooctanoyl-[acp] <=> (3R)-3-Hydroxyoctanoyl-[acyl-carrier protein]. (3R)-3-Hydroxyoctanoyl-[acyl-carrier protein] + NADP+ <=> 3-Oxooctanoyl-[acp] + NADPH + H+ (R04536, EC 1.1.1.100). Catalysed by 3-oxoacyl-[acyl-carrier protein] reductase: 127292723, 127309500, 127313764, 127317930, 127323421, 127333866, 127334314, 127345804.
(11) (3R)-3-Hydroxyoctanoyl-[acyl-carrier protein] <=> trans-Oct-2-enoyl-[acp]. (3R)-3-Hydroxyoctanoyl-[acyl-carrier protein] <=> trans-Oct-2-enoyl-[acp] + H2O (R04537, EC 4.2.1.59). Catalysed by 3-hydroxyacyl-[acyl-carrier-protein] dehydratase: 127314496, 127316873.
(12) trans-Oct-2-enoyl-[acp] <=> Octanoyl-[acp]. Octanoyl-[acp] + NAD+ <=> trans-Oct-2-enoyl-[acp] + NADH + H+ (R04958, EC 1.3.1.9). Catalysed by enoyl-[acyl-carrier protein] reductase I: 127300513, 127313398. Alternatively: Octanoyl-[acp] + NADP+ <=> trans-Oct-2-enoyl-[acp] + NADPH + H+ (R04959, EC 1.3.1.10, 1.3.1.-). Catalysed by enoyl-[acyl-carrier protein] reductase I: 127300513, 127313398; mitochondrial enoyl-[acyl-carrier protein] reductase / trans-2-enoyl-CoA reductase: 127298412, 127300214.
(13) Octanoyl-[acp] + Malonyl-[acyl-carrier protein] => 3-Oxodecanoyl-[acp]. Octanoyl-[acp] + Malonyl-[acyl-carrier protein] <=> 3-Oxodecanoyl-[acp] + CO2 + Acyl-carrier protein (R04960, EC 2.3.1.179). Catalysed by 3-oxoacyl-[acyl-carrier-protein] synthase II: 127307590, 127317848, 127331814, 127332425, 127332670, 127335000.
(14) 3-Oxodecanoyl-[acp] <=> (3R)-3-Hydroxydecanoyl-[acyl-carrier protein]. (3R)-3-Hydroxydecanoyl-[acyl-carrier protein] + NADP+ <=> 3-Oxodecanoyl-[acp] + NADPH (R04534, EC 1.1.1.100). Catalysed by 3-oxoacyl-[acyl-carrier protein] reductase: 127292723, 127309500, 127313764, 127317930, 127323421, 127333866, 127334314, 127345804.
(15) (3R)-3-Hydroxydecanoyl-[acyl-carrier protein] <=> trans-Dec-2-enoyl-[acp]. (3R)-3-Hydroxydecanoyl-[acyl-carrier protein] <=> trans-Dec-2-enoyl-[acp] + H2O (R04535, EC 4.2.1.59). Catalysed by 3-hydroxyacyl-[acyl-carrier-protein] dehydratase: 127314496, 127316873.
(16) trans-Dec-2-enoyl-[acp] <=> Decanoyl-[acp]. Decanoyl-[acp] + NAD+ <=> trans-Dec-2-enoyl-[acp] + NADH + H+ (R04961, EC 1.3.1.9). Catalysed by enoyl-[acyl-carrier protein] reductase I: 127300513, 127313398. Alternatively: Decanoyl-[acp] + NADP+ <=> trans-Dec-2-enoyl-[acp] + NADPH + H+ (R04962, EC 1.3.1.10, 1.3.1.-). Catalysed by enoyl-[acyl-carrier protein] reductase I: 127300513, 127313398; mitochondrial enoyl-[acyl-carrier protein] reductase / trans-2-enoyl-CoA reductase: 127298412, 127300214.
(17) Decanoyl-[acp] + Malonyl-[acyl-carrier protein] => 3-Oxododecanoyl-[acp]. Decanoyl-[acp] + Malonyl-[acyl-carrier protein] <=> 3-Oxododecanoyl-[acp] + CO2 + Acyl-carrier protein (R04963, EC 2.3.1.179). Catalysed by 3-oxoacyl-[acyl-carrier-protein] synthase II: 127307590, 127317848, 127331814, 127332425, 127332670, 127335000.
(18) 3-Oxododecanoyl-[acp] <=> (3R)-3-Hydroxydodecanoyl-[acyl-carrier protein]. (3R)-3-Hydroxydodecanoyl-[acyl-carrier protein] + NADP+ <=> 3-Oxododecanoyl-[acp] + NADPH + H+ (R04964, EC 1.1.1.100). Catalysed by 3-oxoacyl-[acyl-carrier protein] reductase: 127292723, 127309500, 127313764, 127317930, 127323421, 127333866, 127334314, 127345804.
(19) (3R)-3-Hydroxydodecanoyl-[acyl-carrier protein] <=> trans-Dodec-2-enoyl-[acp]. (3R)-3-Hydroxydodecanoyl-[acyl-carrier protein] <=> trans-Dodec-2-enoyl-[acp] + H2O (R04965, EC 4.2.1.59). Catalysed by 3-hydroxyacyl-[acyl-carrier-protein] dehydratase: 127314496, 127316873.
(20) trans-Dodec-2-enoyl-[acp] <=> Dodecanoyl-[acyl-carrier protein]. Dodecanoyl-[acyl-carrier protein] + NAD+ <=> trans-Dodec-2-enoyl-[acp] + NADH + H+ (R04724, EC 1.3.1.9). Catalysed by enoyl-[acyl-carrier protein] reductase I: 127300513, 127313398. Alternatively: Dodecanoyl-[acyl-carrier protein] + NADP+ <=> trans-Dodec-2-enoyl-[acp] + NADPH + H+ (R04725, EC 1.3.1.10, 1.3.1.-). Catalysed by enoyl-[acyl-carrier protein] reductase I: 127300513, 127313398; mitochondrial enoyl-[acyl-carrier protein] reductase / trans-2-enoyl-CoA reductase: 127298412, 127300214.
(21) Dodecanoyl-[acyl-carrier protein] + Malonyl-[acyl-carrier protein] => 3-Oxotetradecanoyl-[acp]. Dodecanoyl-[acyl-carrier protein] + Malonyl-[acyl-carrier protein] <=> 3-Oxotetradecanoyl-[acp] + CO2 + Acyl-carrier protein (R04726, EC 2.3.1.179). Catalysed by 3-oxoacyl-[acyl-carrier-protein] synthase II: 127307590, 127317848, 127331814, 127332425, 127332670, 127335000.
(22) 3-Oxotetradecanoyl-[acp] <=> (3R)-3-Hydroxytetradecanoyl-[acyl-carrier protein]. (3R)-3-Hydroxytetradecanoyl-[acyl-carrier protein] + NADP+ <=> 3-Oxotetradecanoyl-[acp] + NADPH + H+ (R04566, EC 1.1.1.100). Catalysed by 3-oxoacyl-[acyl-carrier protein] reductase: 127292723, 127309500, 127313764, 127317930, 127323421, 127333866, 127334314, 127345804.
(23) (3R)-3-Hydroxytetradecanoyl-[acyl-carrier protein] <=> trans-Tetradec-2-enoyl-[acp]. (3R)-3-Hydroxytetradecanoyl-[acyl-carrier protein] <=> trans-Tetradec-2-enoyl-[acp] + H2O (R04568, EC 4.2.1.59). Catalysed by 3-hydroxyacyl-[acyl-carrier-protein] dehydratase: 127314496, 127316873.
(24) trans-Tetradec-2-enoyl-[acp] <=> Tetradecanoyl-[acp]. Tetradecanoyl-[acp] + NAD+ <=> trans-Tetradec-2-enoyl-[acp] + NADH + H+ (R04966, EC 1.3.1.9). Catalysed by enoyl-[acyl-carrier protein] reductase I: 127300513, 127313398. Alternatively: Tetradecanoyl-[acp] + NADP+ <=> trans-Tetradec-2-enoyl-[acp] + NADPH + H+ (R04967, EC 1.3.1.10, 1.3.1.-). Catalysed by enoyl-[acyl-carrier protein] reductase I: 127300513, 127313398; mitochondrial enoyl-[acyl-carrier protein] reductase / trans-2-enoyl-CoA reductase: 127298412, 127300214.
(25) Tetradecanoyl-[acp] + Malonyl-[acyl-carrier protein] => 3-Oxohexadecanoyl-[acp]. Tetradecanoyl-[acp] + Malonyl-[acyl-carrier protein] <=> 3-Oxohexadecanoyl-[acp] + CO2 + Acyl-carrier protein (R04968, EC 2.3.1.179). Catalysed by 3-oxoacyl-[acyl-carrier-protein] synthase II: 127307590, 127317848, 127331814, 127332425, 127332670, 127335000.
(26) 3-Oxohexadecanoyl-[acp] <=> (3R)-3-Hydroxypalmitoyl-[acyl-carrier protein]. (3R)-3-Hydroxypalmitoyl-[acyl-carrier protein] + NADP+ <=> 3-Oxohexadecanoyl-[acp] + NADPH + H+ (R04543, EC 1.1.1.100). Catalysed by 3-oxoacyl-[acyl-carrier protein] reductase: 127292723, 127309500, 127313764, 127317930, 127323421, 127333866, 127334314, 127345804.
(27) (3R)-3-Hydroxypalmitoyl-[acyl-carrier protein] <=> trans-Hexadec-2-enoyl-[acp]. (3R)-3-Hydroxypalmitoyl-[acyl-carrier protein] <=> trans-Hexadec-2-enoyl-[acp] + H2O (R04544, EC 4.2.1.59). Catalysed by 3-hydroxyacyl-[acyl-carrier-protein] dehydratase: 127314496, 127316873.
(28) trans-Hexadec-2-enoyl-[acp] <=> Hexadecanoyl-[acp]. Hexadecanoyl-[acp] + NAD+ <=> trans-Hexadec-2-enoyl-[acp] + NADH + H+ (R04969, EC 1.3.1.9). Catalysed by enoyl-[acyl-carrier protein] reductase I: 127300513, 127313398. Alternatively: Hexadecanoyl-[acp] + NADP+ <=> trans-Hexadec-2-enoyl-[acp] + NADPH + H+ (R04970, EC 1.3.1.10, 1.3.1.-). Catalysed by enoyl-[acyl-carrier protein] reductase I: 127300513, 127313398; mitochondrial enoyl-[acyl-carrier protein] reductase / trans-2-enoyl-CoA reductase: 127298412, 127300214.

## Reaction sequence 2 (genes listed for only part of it)
(1) Acetyl-CoA <=> Malonyl-CoA. ATP + Acetyl-CoA + HCO3- <=> ADP + Orthophosphate + Malonyl-CoA (R00742, EC 6.4.1.2). Catalysed by acetyl-CoA carboxylase / biotin carboxylase 1: 127325954, 127331194.
(2) Malonyl-CoA => Malonyl-[acyl-carrier protein]. Malonyl-CoA + Acyl-carrier protein <=> CoA + Malonyl-[acyl-carrier protein] (R01626, EC 2.3.1.39). Catalysed by [acyl-carrier-protein] S-malonyltransferase: 127295759.
(3) From the substrate of step 1: Acetyl-CoA => Acetyl-[acyl-carrier protein]. Reaction R01624. No gene is listed for this step.
(4) Acetyl-[acyl-carrier protein] + Malonyl-[acyl-carrier protein] => Acetoacetyl-[acp]. Reaction R04355 (127307590, 127317848, 127331814, 127332425, 127332670, 127335000), as in step 1 of reaction sequence 1.
* Alternative to steps 3-4: Acetyl-CoA + Malonyl-[acyl-carrier protein] => Acetoacetyl-[acp]. Acetyl-CoA + Malonyl-[acyl-carrier protein] <=> Acetoacetyl-[acp] + CoA + CO2 (R10707, EC 2.3.1.180). Catalysed by 3-oxoacyl-[acyl-carrier-protein] synthase III: 127336943.

## Further reactions
* Hexadecanoic acid => Palmitoyl-CoA. ATP + Hexadecanoic acid + CoA <=> AMP + Palmitoyl-CoA + Diphosphate (R01280, EC 6.2.1.3). Catalysed by long-chain-fatty-acid---CoA ligase: 127291804, 127294223, 127294539, 127295144, 127299700, 127300407, 127318133, 127319725, 127332067, 127343167, 127345599, 127347437.
* Acyl-[acyl-carrier protein] + Malonyl-[acyl-carrier protein] => 3-Oxoacyl-[acyl-carrier protein]. Acyl-[acyl-carrier protein] + Malonyl-[acyl-carrier protein] <=> 3-Oxoacyl-[acyl-carrier protein] + CO2 + Acyl-carrier protein (R02768, EC 2.3.1.179). Catalysed by 3-oxoacyl-[acyl-carrier-protein] synthase II: 127307590, 127317848, 127331814, 127332425, 127332670, 127335000.
* 3-Oxoacyl-[acyl-carrier protein] <=> (3R)-3-Hydroxyacyl-[acyl-carrier protein]. (3R)-3-Hydroxyacyl-[acyl-carrier protein] + NADP+ <=> 3-Oxoacyl-[acyl-carrier protein] + NADPH + H+ (R02767, EC 1.1.1.100). Catalysed by 3-oxoacyl-[acyl-carrier protein] reductase: 127292723, 127309500, 127313764, 127317930, 127323421, 127333866, 127334314, 127345804.
* (3R)-3-Hydroxyacyl-[acyl-carrier protein] <=> trans-2,3-Dehydroacyl-[acyl-carrier protein]. (3R)-3-Hydroxyacyl-[acyl-carrier protein] <=> trans-2,3-Dehydroacyl-[acyl-carrier protein] + H2O (R10208, EC 4.2.1.59). Catalysed by 3-hydroxyacyl-[acyl-carrier-protein] dehydratase: 127314496, 127316873.
* trans-2,3-Dehydroacyl-[acyl-carrier protein] <=> Acyl-[acyl-carrier protein]. Acyl-[acyl-carrier protein] + NAD+ <=> trans-2,3-Dehydroacyl-[acyl-carrier protein] + NADH + H+ (R01403, EC 1.3.1.9). Catalysed by enoyl-[acyl-carrier protein] reductase I: 127300513, 127313398.
* trans-2,3-Dehydroacyl-[acyl-carrier protein] <=> Acyl-[acyl-carrier protein]. Acyl-[acyl-carrier protein] + NADP+ <=> trans-2,3-Dehydroacyl-[acyl-carrier protein] + NADPH + H+ (R01404, EC 1.3.1.10, 1.3.1.-). Catalysed by enoyl-[acyl-carrier protein] reductase I: 127300513, 127313398; mitochondrial enoyl-[acyl-carrier protein] reductase / trans-2-enoyl-CoA reductase: 127298412, 127300214.
* Hexadecanoyl-[acp] + Malonyl-[acyl-carrier protein] => 3-Oxostearoyl-[acp]. Hexadecanoyl-[acp] + Malonyl-[acyl-carrier protein] <=> 3-Oxostearoyl-[acp] + Acyl-carrier protein + CO2 (R07762, EC 2.3.1.179). Catalysed by 3-oxoacyl-[acyl-carrier-protein] synthase II: 127307590, 127317848, 127331814, 127332425, 127332670, 127335000.
* 3-Oxostearoyl-[acp] <=> (3R)-3-Hydroxyoctadecanoyl-[acyl-carrier protein]. 3-Oxostearoyl-[acp] + NADPH + H+ <=> (3R)-3-Hydroxyoctadecanoyl-[acyl-carrier protein] + NADP+ (R07763, EC 1.1.1.100). Catalysed by 3-oxoacyl-[acyl-carrier protein] reductase: 127292723, 127309500, 127313764, 127317930, 127323421, 127333866, 127334314, 127345804.
* (3R)-3-Hydroxyoctadecanoyl-[acyl-carrier protein] <=> (2E)-Octadecenoyl-[acp]. (3R)-3-Hydroxyoctadecanoyl-[acyl-carrier protein] <=> (2E)-Octadecenoyl-[acp] + H2O (R07764, EC 2.3.1.-, 4.2.1.-). Catalysed by 3-hydroxyacyl-[acyl-carrier-protein] dehydratase: 127314496, 127316873.
* (2E)-Octadecenoyl-[acp] <=> Octadecanoyl-[acyl-carrier protein]. (2E)-Octadecenoyl-[acp] + NADH + H+ <=> Octadecanoyl-[acyl-carrier protein] + NAD+ (R07765, EC 1.3.1.9). Catalysed by enoyl-[acyl-carrier protein] reductase I: 127300513, 127313398.
* Octadecanoyl-[acyl-carrier protein] => Oleoyl-[acyl-carrier protein]. Octadecanoyl-[acyl-carrier protein] + 2 Reduced ferredoxin + Oxygen + 2 H+ <=> Oleoyl-[acyl-carrier protein] + 2 Oxidized ferredoxin + 2 H2O (R03370, EC 1.14.19.2). Catalysed by acyl-[acyl-carrier protein] desaturase: 127301835, 127311252, 127314589, 127316494, 127321775, 127321808, 127321809, 127321810, 127321831, 127332511, 127332512, 127334336, 127345197, 127345377.
* Oleoyl-[acyl-carrier protein] => (9Z)-Octadecenoic acid. Oleoyl-[acyl-carrier protein] + H2O <=> Acyl-carrier protein + (9Z)-Octadecenoic acid (R02814, EC 3.1.2.14). Catalysed by fatty acyl-ACP thioesterase A: 127302285.
* Octadecanoyl-[acyl-carrier protein] => Octadecanoic acid. Octadecanoyl-[acyl-carrier protein] + H2O <=> Acyl-carrier protein + Octadecanoic acid (R08163, EC 3.1.2.14). Catalysed by fatty acyl-ACP thioesterase A: 127302285.
* Octanoyl-[acp] => Octanoic acid. Octanoyl-[acp] + H2O <=> Acyl-carrier protein + Octanoic acid (R08157, EC 3.1.2.21). Catalysed by fatty acyl-ACP thioesterase B: 127311338, 127313445, 127332012.
* Decanoyl-[acp] => Decanoic acid. Decanoyl-[acp] + H2O <=> Acyl-carrier protein + Decanoic acid (R08158, EC 3.1.2.21). Catalysed by fatty acyl-ACP thioesterase B: 127311338, 127313445, 127332012.
* Dodecanoyl-[acyl-carrier protein] => Dodecanoic acid. Dodecanoyl-[acyl-carrier protein] + H2O <=> Acyl-carrier protein + Dodecanoic acid (R04014, EC 3.1.2.14, 3.1.2.21). Catalysed by fatty acyl-ACP thioesterase B: 127311338, 127313445, 127332012.
* Tetradecanoyl-[acp] => Tetradecanoic acid. Tetradecanoyl-[acp] + H2O <=> Acyl-carrier protein + Tetradecanoic acid (R08159, EC 3.1.2.14). Catalysed by fatty acyl-ACP thioesterase B: 127311338, 127313445, 127332012.
* Hexadecanoyl-[acp] => Hexadecanoic acid. Hexadecanoyl-[acp] + H2O <=> Acyl-carrier protein + Hexadecanoic acid (R01706, EC 3.1.2.14). Catalysed by fatty acyl-ACP thioesterase B: 127311338, 127313445, 127332012.
* Hexadecanoyl-[acp] => Hexadecenoyl-[acyl-carrier protein]. Hexadecanoyl-[acp] + 2 Reduced ferredoxin + Oxygen + 2 H+ <=> Hexadecenoyl-[acyl-carrier protein] + 2 Oxidized ferredoxin + 2 H2O (R08161, EC 1.14.19.2). Catalysed by acyl-[acyl-carrier protein] desaturase: 127301835, 127311252, 127314589, 127316494, 127321775, 127321808, 127321809, 127321810, 127321831, 127332511, 127332512, 127334336, 127345197, 127345377.
* Hexadecenoyl-[acyl-carrier protein] => (9Z)-Hexadecenoic acid. Hexadecenoyl-[acyl-carrier protein] + H2O <=> Acyl-carrier protein + (9Z)-Hexadecenoic acid (R08162, EC 3.1.2.14). Catalysed by fatty acyl-ACP thioesterase A: 127302285.
* Long-chain fatty acid => Long-chain acyl-CoA. ATP + Long-chain fatty acid + CoA <=> AMP + Diphosphate + Long-chain acyl-CoA (R00390, EC 6.2.1.3). Catalysed by long-chain-fatty-acid---CoA ligase: 127291804, 127294223, 127294539, 127295144, 127299700, 127300407, 127318133, 127319725, 127332067, 127343167, 127345599, 127347437.
* Malonate => Malonyl-CoA. ATP + Malonate + CoA <=> AMP + Diphosphate + Malonyl-CoA (R12300, EC 6.2.1.76, 6.2.1.-). Catalysed by malonyl-CoA/methylmalonyl-CoA synthetase: 127343983.
* Long-chain acyl-[acyl-carrier protein] => Long-chain fatty acid. Long-chain acyl-[acyl-carrier protein] + H2O <=> Acyl-carrier protein + Long-chain fatty acid (R12329, EC 3.1.2.14, 3.1.2.21). Catalysed by fatty acyl-ACP thioesterase B: 127311338, 127313445, 127332012; fatty acyl-ACP thioesterase A: 127302285.

Name of this pathway: Fatty acid biosynthesis - Lolium perenne (perennial ryegrass)
KEGG pathway lper00061
Class: Metabolism > Lipid metabolism

## Modules complete in this genome
* beta-Oxidation, acyl-CoA synthesis (M00086)
* Fatty acid biosynthesis, initiation (M00082)
* Fatty acid biosynthesis, elongation (M00083)
